One subsystem of EMBL GEMs Salinicola socius SMB35, a genome-scale metabolic model of Salinicola socius SMB35: 12 reactions and 11 genes.
The model file names no subsystems; reactions are grouped by the subsystem or pathway that their identifiers have in BiGG, VMH, KEGG or MetaCyc, so a group may be only a fragment of its pathway.

1. Agmatine deaminase, EC 3.5.3.12
   Agmatine + H2O → H+ + Ammonium + N-Carbamoylputrescine  (cytosol)
   Genes: WP_075570650.1

2. N-carbamoylputrescine amidohydrolase
   2 H+ + 2 H2O + N-Carbamoylputrescine → Bicarbonate + Ammonium + Putrescine  (cytosol)
   Genes: WP_075570651.1

3. Cyanate aminohydrolase, EC 4.2.1.104
   Cyanate + 3 H+ + Bicarbonate → 2 CO2 + Ammonium  (cytosol)
   Genes: WP_075569599.1

4. Allantoinase, EC 3.5.2.5
   Allantoin + H2O → Allantoate + H+  (cytosol)
   Genes: WP_075569471.1 or WP_075570710.1

5. GLYCL 2, EC 2.1.2.10
   CO2 + 5,10-Methylenetetrahydrofolate + Nicotinamide adenine dinucleotide - reduced + Ammonium → Glycine + Nicotinamide adenine dinucleotide + 5,6,7,8-Tetrahydrofolate  (cytosol)
   Genes: WP_075568675.1

6. Carboxylic acid dissociation
   CO2 + H2O ⇌ Carbonic acid  (cytosol)
   Genes: WP_083942027.1

7. Nitrate reductase (Menaquinol-8) (periplasm), EC 1.7.99.4
   Menaquinol 8 [cytosol] + Nitrate [periplasm] → Menaquinone 8 [cytosol] + H2O [periplasm] + Nitrite [periplasm]

8. Nitric oxide dioxygenase, EC 1.14.12.17
   Nicotinamide adenine dinucleotide - reduced + 2 Nitric oxide + 2 O2 → H+ + Nicotinamide adenine dinucleotide + 2 Nitrate  (cytosol)
   Genes: WP_075569730.1 or WP_075570457.1

9. Ferredoxin-nitrate reductase, EC 1.7.7.2
   2 H+ + Nitrate + 2 Reduced ferredoxin → H2O + Nitrite + 2 Oxidized ferredoxin  (cytosol)
   Genes: WP_083941653.1

10. Nitric oxide dioxygenase, EC 1.14.12.17
   Nicotinamide adenine dinucleotide phosphate - reduced + 2 Nitric oxide + 2 O2 → H+ + Nicotinamide adenine dinucleotide phosphate + 2 Nitrate  (cytosol)
   Genes: WP_075569730.1 or WP_075570457.1

11. Tyramine:oxygen oxidoreductase(deaminating)(flavin-containing) (periplasm), EC 1.4.99.4
   H2O + O2 + Tyramine → 4-Hydroxyphenylacetaldehyde + Hydrogen peroxide + Ammonium  (periplasm)

12. Ureidoglycolate hydrolase, EC 3.5.3.19
   2 H+ + H2O + (-)-Ureidoglycolate → CO2 + Glyoxylate + 2 Ammonium  (cytosol)
   Genes: WP_075569355.1

Subsystem: Nitrogen metabolism